Pathway: Peptidoglycan biosynthesis - Paracoccus yeei
KEGG pathway pye00550
Organism: Paracoccus yeei (Prokaryotes > Bacteria > Alphaproteobacteria > Paracoccus)
Genes are placed on KEGG's reference pathway by orthology. The organism may not use every step.
Class: Metabolism > Glycan biosynthesis and metabolism

Peptidoglycan is a macromolecule made of long aminosugar strands cross-linked by short peptides. It forms the cell wall in bacteria surrounding the cytoplasmic membrane. The glycan strands are typically comprised of repeating N-acetylglucosamine (GlcNAc) and N-acetylmuramic acid (MurNAc) disaccharides. Each MurNAc is linked to a peptide of three to five amino acid residues. Disaccharide subunits are first assembled on the cytoplasmic side of the bacterial membrane on a polyisoprenoid anchor (lipid I and II). Polymerization of disaccharide subunits by transglycosylases and cross-linking of glycan strands by transpeptidases occur on the other side of the membrane. Bacterial cell wall biosynthesis inhibitors form a major class of antibiotics.

Reactions:
  UDP-N-acetyl-alpha-D-glucosamine => UDP-N-acetyl-3-(1-carboxyvinyl)-D-glucosamine. Phosphoenolpyruvate + UDP-N-acetyl-alpha-D-glucosamine <=> UDP-N-acetyl-3-(1-carboxyvinyl)-D-glucosamine + Orthophosphate (R00660, EC 2.5.1.7). Catalysed by UDP-N-acetylglucosamine 1-carboxyvinyltransferase: murA (A6J80_12855).
  UDP-N-acetyl-3-(1-carboxyvinyl)-D-glucosamine => UDP-N-acetylmuramate. UDP-N-acetylmuramate + NAD+ <=> UDP-N-acetyl-3-(1-carboxyvinyl)-D-glucosamine + NADH + H+ (R03191, EC 1.3.1.98). Catalysed by UDP-N-acetylmuramate dehydrogenase: A6J80_04595.
  UDP-N-acetylmuramate => UDP-N-acetylmuramoyl-L-alanine. ATP + UDP-N-acetylmuramate + L-Alanine <=> ADP + Orthophosphate + UDP-N-acetylmuramoyl-L-alanine (R03193, EC 6.3.2.8). Catalysed by UDP-N-acetylmuramate--alanine ligase: A6J80_04605.
  UDP-N-acetylmuramoyl-L-alanine => UDP-N-acetylmuramoyl-L-alanyl-D-glutamate. ATP + UDP-N-acetylmuramoyl-L-alanine + D-Glutamate <=> ADP + Orthophosphate + UDP-N-acetylmuramoyl-L-alanyl-D-glutamate (R02783, EC 6.3.2.9). Catalysed by UDP-N-acetylmuramoylalanine--D-glutamate ligase: A6J80_13430.
  UDP-N-acetylmuramoyl-L-alanyl-gamma-D-glutamyl-L-lysine + D-Alanyl-D-alanine => UDPMurNAc(oyl-L-Ala-D-gamma-Glu-L-Lys-D-Ala-D-Ala). ATP + UDP-N-acetylmuramoyl-L-alanyl-gamma-D-glutamyl-L-lysine + D-Alanyl-D-alanine <=> ADP + Orthophosphate + UDPMurNAc(oyl-L-Ala-D-gamma-Glu-L-Lys-D-Ala-D-Ala) (R04573, EC 6.3.2.10). Catalysed by UDP-N-acetylmuramoyl-tripeptide--D-alanyl-D-alanine ligase: A6J80_13420.
  UDPMurNAc(oyl-L-Ala-D-gamma-Glu-L-Lys-D-Ala-D-Ala) + di-trans,poly-cis-Undecaprenyl phosphate => MurAc(oyl-L-Ala-D-gamma-Glu-L-Lys-D-Ala-D-Ala)-diphospho-undecaprenol. UDPMurNAc(oyl-L-Ala-D-gamma-Glu-L-Lys-D-Ala-D-Ala) + di-trans,poly-cis-Undecaprenyl phosphate <=> UMP + MurAc(oyl-L-Ala-D-gamma-Glu-L-Lys-D-Ala-D-Ala)-diphospho-undecaprenol (R05629, EC 2.7.8.13). Catalysed by phospho-N-acetylmuramoyl-pentapeptide-transferase: A6J80_13425.
  MurAc(oyl-L-Ala-D-gamma-Glu-L-Lys-D-Ala-D-Ala)-diphospho-undecaprenol => Undecaprenyl-diphospho-N-acetylmuramoyl-(N-acetylglucosamine)-L-alanyl-gamma-D-glutamyl-L-lysyl-D-alanyl-D-alanine. MurAc(oyl-L-Ala-D-gamma-Glu-L-Lys-D-Ala-D-Ala)-diphospho-undecaprenol + UDP-N-acetyl-alpha-D-glucosamine <=> Undecaprenyl-diphospho-N-acetylmuramoyl-(N-acetylglucosamine)-L-alanyl-gamma-D-glutamyl-L-lysyl-D-alanyl-D-alanine + UDP (R05662, EC 2.4.1.227). Catalysed by UDP-N-acetylglucosamine--N-acetylmuramyl-(pentapeptide) pyrophosphoryl-undecaprenol N-acetylglucosamine transferase: A6J80_04610.
  UDP-N-acetylmuramoyl-L-alanyl-D-glutamate => UDP-N-acetylmuramoyl-L-alanyl-gamma-D-glutamyl-meso-2,6-diaminopimelate. ATP + UDP-N-acetylmuramoyl-L-alanyl-D-glutamate + meso-2,6-Diaminoheptanedioate <=> ADP + Orthophosphate + UDP-N-acetylmuramoyl-L-alanyl-gamma-D-glutamyl-meso-2,6-diaminopimelate (R02788, EC 6.3.2.13). Catalysed by UDP-N-acetylmuramoyl-L-alanyl-D-glutamate--2,6-diaminopimelate ligase: A6J80_13415.
  UDP-N-acetylmuramoyl-L-alanyl-gamma-D-glutamyl-meso-2,6-diaminopimelate + D-Alanyl-D-alanine => UDP-N-acetylmuramoyl-L-alanyl-D-glutamyl-6-carboxy-L-lysyl-D-alanyl-D-alanine. ATP + UDP-N-acetylmuramoyl-L-alanyl-gamma-D-glutamyl-meso-2,6-diaminopimelate + D-Alanyl-D-alanine <=> ADP + Orthophosphate + UDP-N-acetylmuramoyl-L-alanyl-D-glutamyl-6-carboxy-L-lysyl-D-alanyl-D-alanine (R04617, EC 6.3.2.10). Catalysed by UDP-N-acetylmuramoyl-tripeptide--D-alanyl-D-alanine ligase: A6J80_13420.
  UDP-N-acetylmuramoyl-L-alanyl-D-glutamyl-6-carboxy-L-lysyl-D-alanyl-D-alanine + di-trans,poly-cis-Undecaprenyl phosphate => Undecaprenyl-diphospho-N-acetylmuramoyl-L-alanyl-D-glutamyl-meso-2,6-diaminopimeloyl-D-alanyl-D-alanine. UDP-N-acetylmuramoyl-L-alanyl-D-glutamyl-6-carboxy-L-lysyl-D-alanyl-D-alanine + di-trans,poly-cis-Undecaprenyl phosphate <=> UMP + Undecaprenyl-diphospho-N-acetylmuramoyl-L-alanyl-D-glutamyl-meso-2,6-diaminopimeloyl-D-alanyl-D-alanine (R05630, EC 2.7.8.13). Catalysed by phospho-N-acetylmuramoyl-pentapeptide-transferase: A6J80_13425.
  Undecaprenyl-diphospho-N-acetylmuramoyl-L-alanyl-D-glutamyl-meso-2,6-diaminopimeloyl-D-alanyl-D-alanine => Undecaprenyl-diphospho-N-acetylmuramoyl-(N-acetylglucosamine)-L-alanyl-D-glutamyl-meso-2,6-diaminopimeloyl-D-alanyl-D-alanine. Undecaprenyl-diphospho-N-acetylmuramoyl-L-alanyl-D-glutamyl-meso-2,6-diaminopimeloyl-D-alanyl-D-alanine + UDP-N-acetyl-alpha-D-glucosamine <=> Undecaprenyl-diphospho-N-acetylmuramoyl-(N-acetylglucosamine)-L-alanyl-D-glutamyl-meso-2,6-diaminopimeloyl-D-alanyl-D-alanine + UDP (R05032, EC 2.4.1.227). Catalysed by UDP-N-acetylglucosamine--N-acetylmuramyl-(pentapeptide) pyrophosphoryl-undecaprenol N-acetylglucosamine transferase: A6J80_04610.
  UDP-N-acetyl-3-(1-carboxyvinyl)-D-glucosamine => UDP-N-acetylmuramate. UDP-N-acetylmuramate + NADP+ <=> UDP-N-acetyl-3-(1-carboxyvinyl)-D-glucosamine + NADPH + H+ (R03192, EC 1.3.1.98). Catalysed by UDP-N-acetylmuramate dehydrogenase: A6J80_04595.
  D-Alanine <=> D-Alanyl-D-alanine. ATP + 2 D-Alanine <=> ADP + Orthophosphate + D-Alanyl-D-alanine (R01150, EC 6.3.2.4). Catalysed by D-alanine-D-alanine ligase: A6J80_04590.
  trans,trans-Farnesyl diphosphate => di-trans,poly-cis-Undecaprenyl diphosphate. trans,trans-Farnesyl diphosphate + 8 Isopentenyl diphosphate <=> di-trans,poly-cis-Undecaprenyl diphosphate + 8 Diphosphate (R06447, EC 2.5.1.31). Catalysed by undecaprenyl diphosphate synthase: uppS (A6J80_18595).
  di-trans,poly-cis-Undecaprenyl diphosphate => di-trans,poly-cis-Undecaprenyl phosphate. di-trans,poly-cis-Undecaprenyl diphosphate + H2O <=> di-trans,poly-cis-Undecaprenyl phosphate + Orthophosphate (R05627, EC 3.6.1.27). Catalysed by undecaprenyl-diphosphatase: A6J80_06585.

Other genes on the map:
  A6J80_12150: monofunctional biosynthetic peptidoglycan transglycosylase [K03814; EC 2.4.99.28]
  A6J80_03975: penicillin-binding protein [K05366; EC 2.4.99.28, 3.4.16.4]
  pbpC (A6J80_06950): penicillin-binding protein 1C [K05367; EC 2.4.99.28]
  mrdA (A6J80_03795): penicillin-binding protein 2 [K05515; EC 3.4.16.4]
  A6J80_13410: penicillin-binding protein 2 [K03587; EC 3.4.16.4]
  A6J80_15155: D-alanyl-D-alanine carboxypeptidase [K07258; EC 3.4.16.4]
